Organism: Pedobacter nyackensis. Proteins placed by automatic annotation (unreviewed entries).

Other members. Genes: SAMN04488101_103317 (A0A1W2CBF9)

Pathway: UDP-alpha-D-xylose biosynthesis (nucleotide-sugar biosynthesis) in Pedobacter nyackensis.
